Organism: Candidatus Pseudothioglobus singularis PS1. Proteins placed by automatic annotation (unreviewed entries).

Sub-pathway: (S)-allantoin from urate
Step 3 of 3: 2-oxo-4-hydroxy-4-carboxy-5-ureidoimidazoline decarboxylase (EC 4.1.1.97). Genes: W908_05335 (A0A0M3T213)
  5-hydroxy-2-oxo-4-ureido-2,5-dihydro-1H-imidazole-5-carboxylate + H(+) = (S)-allantoin + CO2 [RHEA:26301]

Pathway: urate degradation (purine metabolism) in Candidatus Pseudothioglobus singularis PS1.
